A KEGG organism pathway
Organism: Pseudomonas plecoglossicida (Prokaryotes > Bacteria > other Gammaproteobacteria > Pseudomonas)
The steps and any description are KEGG's general ones. This genome's genes are matched to them by orthology.

[Reactions]
* Urea => CO2. Urea + H2O <=> CO2 + 2 Ammonia (R00131, EC 3.5.1.5). Catalysed by urease subunit alpha: RK21_02397; urease subunit beta: RK21_02398; urease subunit gamma: RK21_02399.
* Urea => Urea-1-carboxylate. ATP + Urea + HCO3- <=> ADP + Orthophosphate + Urea-1-carboxylate (R00774, EC 6.3.4.6). Catalysed by urea/guanidine carboxylase: RK21_02673.
* Urea => HCO3-. Urea + 2 H2O <=> HCO3- + 2 Ammonia (R13420, EC 3.5.1.5). Catalysed by urease subunit alpha: RK21_02397; urease subunit beta: RK21_02398; urease subunit gamma: RK21_02399.
* ATP + Guanidine + HCO3- <=> ADP + Orthophosphate + Carboxyguanidine (R13626, EC 6.3.4.26). Catalysed by urea/guanidine carboxylase: RK21_02673.

This pathway is Atrazine degradation - Pseudomonas plecoglossicida.
KEGG pathway ppj00791
Class: Metabolism > Xenobiotics biodegradation and metabolism
